Adenosylcobalamin biosynthesis in Maribacter litoralis

Class: Cofactor biosynthesis. Proteins placed by automatic annotation (unreviewed entries).

Sub-pathway: adenosylcobalamin from cob(II)yrinate a,c-diamide
Step 2 of 7: corrinoid adenosyltransferase (EC 2.5.1.17). Genes: yvqK (MARI151_50170, A0A653UYG3)
  2 cob(II)yrinate a,c diamide + reduced [electron-transfer flavoprotein] + 2 ATP = 2 adenosylcob(III)yrinate a,c-diamide + 2 triphosphate + oxidized [electron-transfer flavoprotein] + 3 H(+) [RHEA:11528]
  2 cob(II)alamin + reduced [electron-transfer flavoprotein] + 2 ATP = 2 adenosylcob(III)alamin + 2 triphosphate + oxidized [electron-transfer flavoprotein] + 3 H(+) [RHEA:28671]
